MapMan bin: Lipid metabolism > lipid degradation > fatty acid degradation > auxiliary degradation activities > dienoyl-CoA isomerase
Species: Oryza sativa Kitaake
Database: MapMan bin assignment (PLAZA 5.0)
Identifier: 5.7.3.5.2
Parent bin: Lipid metabolism > lipid degradation > fatty acid degradation > auxiliary degradation activities

Genes assigned to this bin (1):
- OsKitaake01g454300
